# Monobactam biosynthesis - Streptomyces alfalfae
KEGG pathway ssia00261
Organism: Streptomyces alfalfae (Prokaryotes > Bacteria > Actinomycetota > Streptomyces)
Derived from the reference map by orthology, which does not show that the pathway is active here.
Class: Metabolism > Biosynthesis of other secondary metabolites

Monobactams are beta-lactam antibiotics containing a monocyclic beta-lactam nucleus, which is structurally different from penicillin and cephalosporin core structures with another fused ring. This diagram shows biosynthesis of nocardicin A, a naturally occurring monobactam, via the pentapeptide formed by condensation of L-4-hydroxyphenylglycine (L-pHPG), L-arginine and L-serine. Other naturally occurring monobactams are also shown but the biosynthetic pathway is not yet fully characterized. Sulfazecin and other 3-aminomonobactamic acid derivatives are derived from serine or threonine, and tabtoxinine-beta-lactam is a phytotoxin. Aztreonam, a synthetic monobactam originally isolated as SQ 26,180 from Chromobacterium violaceum, is the first clinically used monobactam.

Reactions:
- L-4-Hydroxyphenylglycine + L-Arginine + L-Serine => Nocardicin G. 5 ATP + 3 L-4-Hydroxyphenylglycine + L-Arginine + L-Serine + H2O <=> 5 AMP + 5 Diphosphate + Nocardicin G + L-4-Hydroxyphenylglycyl-L-arginine (R10880). Catalysed by MbtH protein: A7J05_00340, A7J05_04070, A7J05_09930, A7J05_12155, A7J05_16500, A7J05_33170, A7J05_35395, A7J05_35865, A7J05_36395.
- L-Aspartate => 4-Phospho-L-aspartate. ATP + L-Aspartate <=> ADP + 4-Phospho-L-aspartate (R00480, EC 2.7.2.4). Catalysed by aspartate kinase: A7J05_00290, A7J05_17065, A7J05_36445.
- Sulfate => Adenylyl sulfate. ATP + Sulfate <=> Diphosphate + Adenylyl sulfate (R00529, EC 2.7.7.4). Catalysed by sulfate adenylyltransferase subunit 1: A7J05_08470; sulfate adenylyltransferase subunit 2: A7J05_08465.
- Pyruvate + L-Aspartate 4-semialdehyde => (2S,4S)-4-Hydroxy-2,3,4,5-tetrahydrodipicolinate. L-Aspartate 4-semialdehyde + Pyruvate <=> (2S,4S)-4-Hydroxy-2,3,4,5-tetrahydrodipicolinate + H2O (R10147, EC 4.3.3.7). Catalysed by 4-hydroxy-tetrahydrodipicolinate synthase: A7J05_00940, A7J05_06460, A7J05_10335, A7J05_24455, A7J05_27400.
- (2S,4S)-4-Hydroxy-2,3,4,5-tetrahydrodipicolinate => 2,3,4,5-Tetrahydrodipicolinate. 2,3,4,5-Tetrahydrodipicolinate + NAD+ + H2O <=> (2S,4S)-4-Hydroxy-2,3,4,5-tetrahydrodipicolinate + NADH + H+ (R04198, EC 1.17.1.8). Catalysed by 4-hydroxy-tetrahydrodipicolinate reductase: A7J05_10360.
- (2S,4S)-4-Hydroxy-2,3,4,5-tetrahydrodipicolinate => 2,3,4,5-Tetrahydrodipicolinate. 2,3,4,5-Tetrahydrodipicolinate + NADP+ + H2O <=> (2S,4S)-4-Hydroxy-2,3,4,5-tetrahydrodipicolinate + NADPH + H+ (R04199, EC 1.17.1.8). Catalysed by 4-hydroxy-tetrahydrodipicolinate reductase: A7J05_10360.
- L-Tyrosine + 4-Hydroxyphenylglyoxylate => L-4-Hydroxyphenylglycine + 3-(4-Hydroxyphenyl)pyruvate. 4-Hydroxyphenylglyoxylate + L-Tyrosine <=> L-4-Hydroxyphenylglycine + 3-(4-Hydroxyphenyl)pyruvate (R06626, EC 2.6.1.103). Catalysed by (S)-3,5-dihydroxyphenylglycine transaminase: A7J05_04095.
- 3-(4-Hydroxyphenyl)pyruvate => (S)-4-Hydroxymandelate. 3-(4-Hydroxyphenyl)pyruvate + Oxygen <=> (S)-4-Hydroxymandelate + CO2 (R06632, EC 1.13.11.46). Catalysed by 4-hydroxymandelate synthase: A7J05_04105.
- (S)-4-Hydroxymandelate => 4-Hydroxyphenylglyoxylate. (S)-4-Hydroxymandelate + Oxygen <=> 4-Hydroxyphenylglyoxylate + Hydrogen peroxide (R06633, EC 1.1.3.46). Catalysed by 4-hydroxymandelate oxidase: A7J05_00250, A7J05_04110, A7J05_36485.

Other genes on the map:
- A7J05_17060: aspartate-semialdehyde dehydrogenase [K00133; EC 1.2.1.11]
- A7J05_23820: aspartate-semialdehyde dehydrogenase [K00133; EC 1.2.1.11]

Compounds on the reference map, across all species:
S-Adenosyl-L-methionine; Pyruvate; L-Aspartate; Sulfate; L-Arginine; L-Serine; L-Tyrosine; L-Threonine; Adenylyl sulfate; L-Aspartate 4-semialdehyde; Isonocardicin A; 3-(4-Hydroxyphenyl)pyruvate; Nocardicin E; Nocardicin A; 4-Phospho-L-aspartate; (S)-4-Hydroxymandelate; 4-Hydroxyphenylglyoxylate; 2,3,4,5-Tetrahydrodipicolinate; N-Acetyl-L-2-amino-6-oxopimelate; L-4-Hydroxyphenylglycine; SQ 26180; Nocardicin C; Isonocardicin C; Nocardicin G; (2S,4S)-4-Hydroxy-2,3,4,5-tetrahydrodipicolinate; C20911; C20912; C20913; C20914; C20915; C20916; Tabtoxin; Tabtoxinine-beta-lactam; Isotabtoxin; Tabtoxinine-delta-lactam; N1-Acetyl-tabtoxinine-beta-lactam; Sulfazecin; MM 42842; 3alpha-Hydroxy-3-aminoacylmonobactamic acid

Related pathways:
- Alanine, aspartate and glutamate metabolism; Glycine, serine and threonine metabolism; Lysine biosynthesis; Phenylalanine, tyrosine and tryptophan biosynthesis
